Riboflavin biosynthesis in Agrococcus pavilionensis RW1

Class: Cofactor biosynthesis. Proteins placed by automatic annotation (unreviewed entries).

Sub-pathway: 2-hydroxy-3-oxobutyl phosphate from D-ribulose 5-phosphate
Step 1 of 1: 3,4-dihydroxy-2-butanone-4-phosphate synthase (EC 4.1.99.12); GTP cyclohydrolase II (EC 3.5.4.25). Genes: ribA (L332_10455, U1MSG1)
  D-ribulose 5-phosphate = (2S)-2-hydroxy-3-oxobutyl phosphate + formate + H(+) [RHEA:18457]
  GTP + 4 H2O = 2,5-diamino-6-hydroxy-4-(5-phosphoribosylamino)-pyrimidine + formate + 2 phosphate + 3 H(+) [RHEA:23704]

Sub-pathway: 5-amino-6-(D-ribitylamino)uracil from GTP
Step 2 of 4: diaminohydroxyphosphoribosylaminopyrimidine deaminase (EC 3.5.4.26); 5-amino-6-(5-phosphoribosylamino)uracil reductase (EC 1.1.1.193). Genes: L332_10465 (U1LCH6)
  2,5-diamino-6-hydroxy-4-(5-phosphoribosylamino)-pyrimidine + H2O + H(+) = 5-amino-6-(5-phospho-D-ribosylamino)uracil + NH4(+) [RHEA:21868]
  5-amino-6-(5-phospho-D-ribitylamino)uracil + NADP(+) = 5-amino-6-(5-phospho-D-ribosylamino)uracil + NADPH + H(+) [RHEA:17845]

Sub-pathway: riboflavin from 2-hydroxy-3-oxobutyl phosphate and 5-amino-6-(D-ribitylamino)uracil
Step 1 of 2: 6,7-dimethyl-8-ribityllumazine synthase (EC 2.5.1.78). Genes: ribH (L332_10450, U1MW74)
  (2S)-2-hydroxy-3-oxobutyl phosphate + 5-amino-6-(D-ribitylamino)uracil = 6,7-dimethyl-8-(1-D-ribityl)lumazine + phosphate + 2 H2O + H(+) [RHEA:26152]
